One subsystem of Rhodotorula sp. strain JG-1b (RamanLab/Metabolic-Modelling-of-the-ISS-Microbiome), a genome-scale metabolic model of Rhodotorula sp.: 4 reactions and 27 genes.
The model file names no subsystems; reactions are grouped by the subsystem or pathway that their identifiers have in BiGG, VMH, KEGG or MetaCyc, so a group may be only a fragment of its pathway.

1. cytochrome c oxidase mitochondrial
   4 Cytochrome c2+ [m0] + 6 H+ [m0] + O2 [m0] → 6 H+ [cytosol] + 4 Cytochrome c3+ [m0] + 2 H2O [m0]
   Genes: RHOSPDRAFT_8556 and RHOSPDRAFT_35744 and RHOSPDRAFT_23577 and RHOSPDRAFT_6133 and RHOSPDRAFT_19966 and RHOSPDRAFT_33143

2. ATP synthase mitochondrial, EC 3.6.3.14
   3 H+ [cytosol] + ADP [m0] + Phosphate [m0] → ATP [m0] + 2 H+ [m0] + H2O [m0]
   Genes: RHOSPDRAFT_15803 and RHOSPDRAFT_22291 and RHOSPDRAFT_33968 and RHOSPDRAFT_32320 and RHOSPDRAFT_17927 and RHOSPDRAFT_21413 and RHOSPDRAFT_15319 and RHOSPDRAFT_31170

3. ATP synthase vacuole, EC 3.6.3.14
   3 H+ [cytosol] + ADP [z7] + Phosphate [z7] → ATP [z7] + 2 H+ [z7] + H2O [z7]
   Genes: RHOSPDRAFT_5933 and RHOSPDRAFT_36409 and RHOSPDRAFT_34539 and RHOSPDRAFT_33246 and RHOSPDRAFT_32009 and RHOSPDRAFT_28885 and RHOSPDRAFT_20399 and RHOSPDRAFT_22270 and RHOSPDRAFT_35413 and RHOSPDRAFT_7375 and RHOSPDRAFT_14266 and RHOSPDRAFT_28369 and RHOSPDRAFT_33770

4. ATP synthase Golgi Apparatus, EC 3.6.3.14
   3 H+ [cytosol] + ADP [g0] + Phosphate [g0] → ATP [g0] + 2 H+ [g0] + H2O [g0]
   Genes: RHOSPDRAFT_5933 and RHOSPDRAFT_36409 and RHOSPDRAFT_34539 and RHOSPDRAFT_33246 and RHOSPDRAFT_32009 and RHOSPDRAFT_28885 and RHOSPDRAFT_20399 and RHOSPDRAFT_22270 and RHOSPDRAFT_35413 and RHOSPDRAFT_7375 and RHOSPDRAFT_14266 and RHOSPDRAFT_33770

Genes: RHOSPDRAFT_8556, RHOSPDRAFT_35744, RHOSPDRAFT_23577, RHOSPDRAFT_6133, RHOSPDRAFT_19966, RHOSPDRAFT_33143, RHOSPDRAFT_15803, RHOSPDRAFT_22291, RHOSPDRAFT_33968, RHOSPDRAFT_32320, RHOSPDRAFT_17927, RHOSPDRAFT_21413, RHOSPDRAFT_15319, RHOSPDRAFT_31170, RHOSPDRAFT_5933, RHOSPDRAFT_36409, RHOSPDRAFT_34539, RHOSPDRAFT_33246, RHOSPDRAFT_32009, RHOSPDRAFT_28885, RHOSPDRAFT_20399, RHOSPDRAFT_22270, RHOSPDRAFT_35413, RHOSPDRAFT_7375, RHOSPDRAFT_14266, RHOSPDRAFT_28369, RHOSPDRAFT_33770

Subsystem: Oxidative Phosphorylation